# Protein homeostasis > autophagy > phagophore expansion > membrane shuttling > ATG9-transport factor (ATG27)

Organism: Setaria italica
Source: MapMan bin assignment (PLAZA 5.0)

Genes assigned to this bin (1):
- Seita.9G437800

Identifier: 19.3.3.5.2
Parent bin: Protein homeostasis > autophagy > phagophore expansion > membrane shuttling
